Pathway: ABC transporters - Blattabacterium cuenoti
KEGG pathway blp02010
Organism: Blattabacterium cuenoti (Prokaryotes > Bacteria > Bacteroidota > Blattabacterium)
Derived from the reference map by orthology, which does not show that the pathway is active here.
Class: Environmental Information Processing > Membrane transport

Interactions and regulation (reference wiring, genes placed by orthology):
  Lipoprotein is linked to the complex of lolD + ftsX/BPAA_478 [lolC_E_F] (relation type not given).
  Lipopolysaccharide is linked to the complex of BPAA_021 [lptB] + BPAA_249 [lptG] + BPAA_320 [lptF] (relation type not given).

Genes:
  BPAA_478: lipoprotein releasing system transmembrane protein [K09808]
  ftsX (BPAA_602): lipoprotein releasing system transmembrane [K09808]
  lolD (BPAA_047): lipoprotein releasing system ATP-binding [K09810; EC 7.6.2.-]
  BPAA_320: YjgP/YjgQ family permease [K07091]
  BPAA_249: YjgP/YjgQ family permease [K11720]
  BPAA_021: ABC transporter, ATP-binding protein [K06861; EC 7.5.2.5]
  BPAA_538: ABC transporter, ATP-binding and permease [K11085; EC 7.5.2.6]
  BPAA_436: ABC transporter, ATP-binding and permease [K18889]
  BPAA_019: ABC transporter, ATP-binding and permease [K18890]
